L-phenylalanine biosynthesis in Zestomonas carbonaria

Class: Amino-acid biosynthesis. Proteins placed by automatic annotation (unreviewed entries).

Sub-pathway: phenylpyruvate from prephenate
Step 1 of 1: prephenate dehydratase (EC 4.2.1.51); chorismate mutase (EC 5.4.99.5). Genes: pheA (PSEWESI4_04007, A0A7U7IBA2)
  prephenate + H(+) = 3-phenylpyruvate + CO2 + H2O [RHEA:21648]
  chorismate = prephenate [RHEA:13897]
